1-deoxy-D-xylulose 5-phosphate biosynthesis in Lysinibacillus sphaericus

Class: Metabolic intermediate biosynthesis. Proteins placed by automatic annotation (unreviewed entries).

Sub-pathway: 1-deoxy-D-xylulose 5-phosphate from D-glyceraldehyde 3-phosphate and pyruvate
Step 1 of 1: 1-deoxy-D-xylulose-5-phosphate synthase (EC 2.2.1.7). Genes: dxs (FC756_08040, A0A4U2ZAD4)
  D-glyceraldehyde 3-phosphate + pyruvate + H(+) = 1-deoxy-D-xylulose 5-phosphate + CO2 [RHEA:12605]
